A KEGG organism pathway
Organism: Aureibacter tunicatorum (Prokaryotes > Bacteria > Bacteroidota > Aureibacter)
The steps and any description are KEGG's general ones. This genome's genes are matched to them by orthology.

Reaction sequence 1
(1) Pimeloyl-[acyl-carrier protein] => 8-Amino-7-oxononanoate. Pimeloyl-[acyl-carrier protein] + L-Alanine <=> 8-Amino-7-oxononanoate + Acyl-carrier protein + CO2 (R10124, EC 2.3.1.47). Catalysed by 8-amino-7-oxononanoate synthase: bioF (AUTU_15540).
(2) New starting compound: Pimeloyl-CoA => 8-Amino-7-oxononanoate. Pimeloyl-CoA + L-Alanine <=> 8-Amino-7-oxononanoate + CoA + CO2 (R03210, EC 2.3.1.47). Catalysed by 8-amino-7-oxononanoate synthase: bioF.
(3) 8-Amino-7-oxononanoate => 7,8-Diaminononanoate. S-Adenosyl-L-methionine + 8-Amino-7-oxononanoate <=> S-Adenosyl-4-methylthio-2-oxobutanoate + 7,8-Diaminononanoate (R03231, EC 2.6.1.62). Catalysed by adenosylmethionine---8-amino-7-oxononanoate aminotransferase: AUTU_15550.
(4) 7,8-Diaminononanoate => Dethiobiotin. ATP + 7,8-Diaminononanoate + CO2 <=> ADP + Orthophosphate + Dethiobiotin (R03182, EC 6.3.3.3). Catalysed by dethiobiotin synthetase: bioD2 (AUTU_15510).
(5) Dethiobiotin => Biotin. Dethiobiotin + Sulfur donor + 2 S-Adenosyl-L-methionine + 2 e- + 2 H+ <=> Biotin + 2 L-Methionine + 2 5'-Deoxyadenosine (R01078, EC 2.8.1.6). Catalysed by biotin synthase: bioB (AUTU_16630).

Reaction sequence 2 (genes listed for only part of it)
(1) Malonyl-[acyl-carrier protein] => Malonyl-[acp] methyl ester. S-Adenosyl-L-methionine + Malonyl-[acyl-carrier protein] <=> S-Adenosyl-L-homocysteine + Malonyl-[acp] methyl ester (R09543, EC 2.1.1.197). Catalysed by malonyl-CoA O-methyltransferase: bioC (AUTU_15520).
(2) Malonyl-[acp] methyl ester => 3-Ketoglutaryl-[acp] methyl ester. Malonyl-[acp] methyl ester + Malonyl-[acyl-carrier protein] <=> 3-Ketoglutaryl-[acp] methyl ester + CO2 + Acyl-carrier protein (R10115, EC 2.3.1.179). Catalysed by 3-oxoacyl-[acyl-carrier-protein] synthase II: fabF (AUTU_11350).
(3) 3-Ketoglutaryl-[acp] methyl ester => 3-Hydroxyglutaryl-[acp] methyl ester. 3-Ketoglutaryl-[acp] methyl ester + NADPH + H+ <=> 3-Hydroxyglutaryl-[acp] methyl ester + NADP+ (R10116, EC 1.1.1.100). Catalysed by 3-oxoacyl-[acyl-carrier protein] reductase: AUTU_00960, AUTU_04200.
(4) 3-Hydroxyglutaryl-[acp] methyl ester => Enoylglutaryl-[acp] methyl ester. Reaction R10117. No gene is listed for this step.
(5) Enoylglutaryl-[acp] methyl ester => Glutaryl-[acp] methyl ester. Reaction R10118. No gene is listed for this step.
(6) Glutaryl-[acp] methyl ester => 3-Ketopimeloyl-[acp] methyl ester. Glutaryl-[acp] methyl ester + Malonyl-[acyl-carrier protein] <=> 3-Ketopimeloyl-[acp] methyl ester + CO2 + Acyl-carrier protein (R10119, EC 2.3.1.179). Catalysed by 3-oxoacyl-[acyl-carrier-protein] synthase II: fabF.
(7) 3-Ketopimeloyl-[acp] methyl ester => 3-Hydroxypimeloyl-[acp] methyl ester. 3-Ketopimeloyl-[acp] methyl ester + NADPH + H+ <=> 3-Hydroxypimeloyl-[acp] methyl ester + NADP+ (R10120, EC 1.1.1.100). Catalysed by 3-oxoacyl-[acyl-carrier protein] reductase: AUTU_00960, AUTU_04200.
(8) 3-Hydroxypimeloyl-[acp] methyl ester => Enoylpimeloyl-[acp] methyl ester. Reaction R10121. No gene is listed for this step.
(9) Enoylpimeloyl-[acp] methyl ester => Pimeloyl-[acyl-carrier protein] methyl ester. Reaction R10122. No gene is listed for this step.
(10) Pimeloyl-[acyl-carrier protein] methyl ester => Pimeloyl-[acyl-carrier protein]. Pimeloyl-[acyl-carrier protein] methyl ester + H2O <=> Pimeloyl-[acyl-carrier protein] + Methanol (R09725, EC 3.1.1.85). Catalysed by pimeloyl-[acyl-carrier protein] methyl ester esterase: AUTU_15530.

Further reactions
- 8-Amino-7-(carboxyamino)nonanoate => Dethiobiotin. 8-Amino-7-(carboxyamino)nonanoate + ATP <=> Dethiobiotin + ADP + Orthophosphate (R12934, EC 6.3.3.3). Catalysed by dethiobiotin synthetase: bioD2.
- Biotin => Biotinyl-5'-AMP. ATP + Biotin <=> Diphosphate + Biotinyl-5'-AMP (R01074, EC 6.3.4.15). Catalysed by BirA family transcriptional regulator, biotin operon repressor / biotin---[acetyl-CoA-carboxylase] ligase: AUTU_02880.
- Biotinyl-5'-AMP => Holo-[carboxylase]. Biotinyl-5'-AMP + Apo-[carboxylase] <=> AMP + Holo-[carboxylase] (R05145, EC 6.3.4.15). Catalysed by BirA family transcriptional regulator, biotin operon repressor / biotin---[acetyl-CoA-carboxylase] ligase: AUTU_02880.

The pathway described above: Biotin metabolism - Aureibacter tunicatorum
KEGG pathway atk00780
Class: Metabolism > Metabolism of cofactors and vitamins

Modules complete in this genome
- Biotin biosynthesis, pimeloyl-ACP/CoA => biotin (M00123)
